C5-Branched dibasic acid metabolism in Carsonella ruddii (strain PV)
Subsystem of Path2Models BMID000000140940, a genome-scale metabolic model of Carsonella ruddii (strain PV). It holds 5 reactions and 7 genes.
The model assigns no subsystems; reactions are grouped by the KEGG pathway of their KEGG reaction, so a group may be only a fragment of its pathway. Arrows are two-way because the pipeline did not curate directions.

1. R03898 (MNXR15483_i), EC 4.2.1.35
   H2O + citraconate(2-) ⇌ D-erythro-3-methylmalate(2-)  (intracellular)
   Genes: CRP_080 or CRP_081

2. (2R,3S)-3-methylmalate:NAD+ oxidoreductase (MNXR14719_i), EC 1.1.1.85, 1.1.1.n5
   NADH(2-) + CO(2) + 2-oxobutanoate ⇌ D-erythro-3-methylmalate(2-) + NAD(+)  (intracellular)
   Genes: CRP_082

3. (R)-2-Methylmalate hydro-lyase (MNXR7636_i), EC 4.2.1.35
   H2O + citraconate(2-) ⇌ D-citramalate(2-)  (intracellular)
   Genes: CRP_080 or CRP_081

4. pyruvate:pyruvate acetaldehydetransferase (decarboxylating) (MNXR392_i), EC 2.2.1.6, 4.1.3.18
   H(+) + 2 pyruvate ⇌ CO(2) + 2-acetyllactate  (intracellular)
   Genes: CRP_127 or MetaCyc_GBZ4_155_MONOMER

5. Itaconate:CoA ligase (ADP-forming) (MNXR3139_i), EC 6.2.1.5
   CoA + itaconate(2-) + ATP ⇌ itaconyl-CoA(5-) + ADP + phosphate  (intracellular)
   Genes: CRP_099 or CRP_100